MapMan bin: Secondary metabolism > phenolics > flavonoid biosynthesis > chalcones > chalcone synthase activity
Species: Marchantia polymorpha
Database: MapMan bin assignment (PLAZA 5.0)
Identifier: 9.2.2.2.1
Parent bin: Secondary metabolism > phenolics > flavonoid biosynthesis > chalcones
Child terms with annotated genes: Secondary metabolism > phenolics > flavonoid biosynthesis > chalcones > chalcone synthase activity > chalcone synthase (CHS) (20); Secondary metabolism > phenolics > flavonoid biosynthesis > chalcones > chalcone synthase activity > regulatory substrate adaptor of SCF ubiquitin ligase (KFB-CHS) (2)

Secondary metabolism > phenolics > flavonoid biosynthesis > chalcones > chalcone synthase activity > chalcone synthase (CHS) (20):
- Mapoly0009s0174
- Mapoly0009s0178
- Mapoly0009s0179
- Mapoly0009s0180
- Mapoly0021s0159
- Mapoly0040s0121
- Mapoly0041s0118
- Mapoly0044s0115
- Mapoly0055s0104
- Mapoly0070s0036
- Mapoly0070s0060
- Mapoly0070s0062
- Mapoly0070s0063
- Mapoly0070s0064
- Mapoly0070s0067
- Mapoly0070s0070
- Mapoly0070s0072
- Mapoly0072s0054
- Mapoly0072s0061
- Mapoly0072s0062

Secondary metabolism > phenolics > flavonoid biosynthesis > chalcones > chalcone synthase activity > regulatory substrate adaptor of SCF ubiquitin ligase (KFB-CHS) (2):
Mapoly0119s0021 Mapoly0119s0024
